Organism: Shewanella oneidensis MR-1
Source: SONE211586Cyc 22.5 (computationally predicted pathway/genome database)

Reactions in order:
1. L-glutamate + oxaloacetate <=> L-aspartate + 2-oxoglutarate (EC 2.6.1.1)
   enzyme: aspartate aminotransferase AspC, encoded by aspC (SO_2350), aspC (SO_2406); located in cytosol
2. L-aspartate + ATP => L-aspartyl-4-phosphate + ADP (EC 2.7.2.4)
   enzyme: bifunctional aspartokinase I / homoserine dehydrogenase I ThrA, encoded by thrA (SO_3415); located in inner membrane
   enzyme: lysine-sensitive monofunctional aspartokinase LysC family, encoded by SO_3427; located in cytosol
   enzyme: lysine-sensitive aspartokinase III LysC, encoded by lysC (SO_3986); located in cytosol
   enzyme: bifunctional aspartokinase II/homoserine dehydrogenase methionine-sensitive MetL, encoded by metL (SO_4055); located in outer membrane (sensu Gram-negative Bacteria)
3. L-aspartyl-4-phosphate + NADPH + H+ => L-aspartate-semialdehyde + phosphate + NADP+ (EC 1.2.1.11)
   enzyme: aspartate semialdehyde dehydrogenese Asd, encoded by asd (SO_3070); located in cytosol
4. L-aspartate-semialdehyde + NAD(P)H + H+ => L-homoserine + NAD(P)+ (EC 1.1.1.3)
   enzyme: bifunctional aspartokinase I / homoserine dehydrogenase I ThrA, encoded by thrA (SO_3415); located in inner membrane
   enzyme: bifunctional aspartokinase II/homoserine dehydrogenase methionine-sensitive MetL, encoded by metL (SO_4055); located in outer membrane (sensu Gram-negative Bacteria)
5. L-homoserine + succinyl-CoA => O-succinyl-L-homoserine + coenzyme A (EC 2.3.1.46)
   enzyme: homoserine O-succinyltransferase MetA, encoded by metA (SO_1676); located in cytosol
6. O-succinyl-L-homoserine + L-cysteine <=> L-cystathionine + succinate + H+ (EC 2.5.1.48)
   enzyme: cystathionine gamma-synthase MetB, encoded by metB (SO_4056); located in cytosol
7. L-cystathionine => H+ + 2-aminoprop-2-enoate + L-homocysteine (EC 4.4.1.8)
   enzyme: cystathionine beta-lyase MetC, encoded by metC (SO_2191); located in cytosol
8. 2-aminoprop-2-enoate => 2-iminopropanoate (spontaneous)
   part of the overall reaction L-selenocystathionine + H2O <=> ammonium + pyruvate + seleno-L-homocysteine
   enzyme: cystathionine beta-lyase MetC, encoded by metC (SO_2191); located in cytosol
9. H+ + 2-iminopropanoate + H2O => pyruvate + ammonium (EC 3.5.99.10; spontaneous)
   part of the overall reaction L-selenocystathionine + H2O <=> ammonium + pyruvate + seleno-L-homocysteine
   enzyme: cystathionine beta-lyase MetC, encoded by metC (SO_2191); located in cytosol
10. L-homocysteine + a 5-methyltetrahydrofolate => L-methionine + a tetrahydrofolate (EC 2.1.1.13)
   enzyme: B12-dependent 5-methyltetrahydrofolate--homocysteine methyltransferase MetH, encoded by metH (SO_1030); located in cytosol
   follows step 7
11. 5-methyltetrahydropteroyl tri-L-glutamate + L-homocysteine => tetrahydropteroyl tri-L-glutamate + L-methionine (EC 2.1.1.14)
   enzyme: B12-independent 5-methyltetrahydropteroyltriglutamate--homocysteine methyltransferase MetE, encoded by metE (SO_0818); located in cytosol
   follows step 7

Genes (11): aspC, thrA, SO_3427, lysC, metL, asd, metA, metB, metC, metH, metE

The pathway described above is: superpathway of L-methionine biosynthesis (transsulfuration)

Identifier: PWY-5347
Pathway class: L-methionine De Novo Biosynthesis
Sub-pathways: L-methionine biosynthesis I; L-homoserine biosynthesis; L-aspartate biosynthesis
Linked pathways: L-cysteine -> L-cysteine biosynthesis I
Evidence: computational
